A KEGG organism pathway
Organism: Eggerthella lenta (Prokaryotes > Bacteria > Actinomycetota > Eggerthella)
Genes are placed on KEGG's reference pathway by orthology. The organism may not use every step.

Interactions and regulation (reference wiring, genes placed by orthology)
* Key: -> activation, -| inhibition, => induced expression, =| repressed expression, --- binding, -+- dissociation, ..> indirect effect, -/- lost interaction, ... state change.
* Elen_2672 [cheR] -> Elen_2673 [mcp] (methylation, inhibition)
* Elen_2673 [mcp] -> the complex of Elen_2676 [cheW] + Elen_2675 [cheA]

Genes
* Elen_2673: methyl-accepting chemotaxis sensory transducer [K03406]
* Elen_2675: putative CheA signal transduction histidine kinase [K03407; EC 2.7.13.3]
* Elen_2676: hypothetical protein [K03408]
* Elen_2672: MCP methyltransferase, CheR-type [K00575; EC 2.1.1.80]

This pathway is Bacterial chemotaxis - Eggerthella lenta.
KEGG pathway ele02030
Class: Cellular Processes > Cell motility
